Organism: Corynebacterium renale. Proteins placed by automatic annotation (unreviewed entries).

Sub-pathway: S-adenosyl-L-methionine from L-methionine
Step 1 of 1: methionine adenosyltransferase (EC 2.5.1.6). Genes: metK (ATK06_1773, A0A2A9DPY7)
  L-methionine + ATP + H2O = S-adenosyl-L-methionine + phosphate + diphosphate [RHEA:21080]

Pathway: S-adenosyl-L-methionine biosynthesis (amino-acid biosynthesis) in Corynebacterium renale.
